Base excision repair - Achromobacter mucicolens
KEGG pathway amui03410
Organism: Achromobacter mucicolens (Prokaryotes > Bacteria > Betaproteobacteria > Achromobacter)
Derived from the reference map by orthology, which does not show that the pathway is active here.
Class: Genetic Information Processing > Replication and repair

Base excision repair (BER) is the predominant DNA damage repair pathway for the processing of small base lesions, derived from oxidation and alkylation damages. BER is normally defined as DNA repair initiated by lesion-specific DNA glycosylases and completed by either of the two sub-pathways: short-patch BER where only one nucleotide is replaced and long-patch BER where 2-13 nucleotides are replaced. Each sub-pathway of BER relies on the formation of protein complexes that assemble at the site of the DNA lesion and facilitate repair in a coordinated fashion. This process of complex formation appears to provide an increase in specificity and efficiency to the BER pathway, thereby facilitating the maintenance of genome integrity by preventing the accumulation of highly toxic repair intermediates.

Genes
nth (PE062_02850): endonuclease III [K10773; EC 3.2.2.-, 4.2.99.18]
PE062_22495: uracil-DNA glycosylase [K03648; EC 3.2.2.27]
mutY (PE062_26315): A/G-specific adenine glycosylase [K03575; EC 3.2.2.31]
PE062_04940: DNA-3-methyladenine glycosylase [K03652; EC 3.2.2.21]
mutM (PE062_19660): bifunctional DNA-formamidopyrimidine glycosylase/DNA-(apurinic or apyrimidinic site) lyase [K10563; EC 3.2.2.23, 4.2.99.18]
PE062_14795: DNA-3-methyladenine glycosylase [K01247; EC 3.2.2.21]
PE062_17600: AlkA N-terminal domain-containing protein [K13529; EC 3.2.2.21]
PE062_00760: DNA-3-methyladenine glycosylase I [K01246; EC 3.2.2.20]
PE062_18150: DNA-3-methyladenine glycosylase I [K01246; EC 3.2.2.20]
PE062_02730: uracil-DNA glycosylase family protein [K21929; EC 3.2.2.27]
xth (PE062_06810): exodeoxyribonuclease III [K01142; EC 3.1.11.2]
PE062_22350: exodeoxyribonuclease III [K01142; EC 3.1.11.2]
polA (PE062_04145): DNA polymerase I [K02335; EC 2.7.7.7]
recJ (PE062_12200): single-stranded-DNA-specific exonuclease RecJ [K07462; EC 3.1.-.-]
ligA (PE062_02750): NAD-dependent DNA ligase LigA [K01972; EC 6.5.1.2]
